# Amino sugar and nucleotide sugar metabolism - Citricoccus sp. SGAir0253
KEGG pathway cig00520
Organism: Citricoccus sp. SGAir0253 (Prokaryotes > Bacteria > Actinomycetota > Citricoccus)
The steps and any description are KEGG's general ones. This genome's genes are matched to them by orthology.
Class: Metabolism > Glycan biosynthesis and metabolism

UDP-GlcNAc biosynthesis, prokaryotes, Fru-6P => UDP-GlcNAc (module M00909, complete in this genome):
(1) D-Fructose 6-phosphate => D-Glucosamine 6-phosphate. L-Glutamine + D-Fructose 6-phosphate <=> L-Glutamate + D-Glucosamine 6-phosphate (R00768, EC 2.6.1.16). Catalysed by glutamine---fructose-6-phosphate transaminase (isomerizing): glmS (E7744_04380).
(2) D-Glucosamine 6-phosphate <=> alpha-D-Glucosamine 1-phosphate. alpha-D-Glucosamine 1-phosphate <=> D-Glucosamine 6-phosphate (R02060, EC 5.4.2.10). Catalysed by phosphoglucosamine mutase: E7744_04305.
(3) alpha-D-Glucosamine 1-phosphate => N-Acetyl-alpha-D-glucosamine 1-phosphate. Acetyl-CoA + alpha-D-Glucosamine 1-phosphate <=> CoA + N-Acetyl-alpha-D-glucosamine 1-phosphate (R05332, EC 2.3.1.157). Catalysed by bifunctional UDP-N-acetylglucosamine pyrophosphorylase / glucosamine-1-phosphate N-acetyltransferase: glmU (E7744_10985).
(4) N-Acetyl-alpha-D-glucosamine 1-phosphate => UDP-N-acetyl-alpha-D-glucosamine. UTP + N-Acetyl-alpha-D-glucosamine 1-phosphate <=> Diphosphate + UDP-N-acetyl-alpha-D-glucosamine (R00416, EC 2.7.7.23). Catalysed by bifunctional UDP-N-acetylglucosamine pyrophosphorylase / glucosamine-1-phosphate N-acetyltransferase: glmU.

GDP-Man biosynthesis, Man => GDP-Man (module M01015, partly present):
(1) D-Mannose => D-Mannose 6-phosphate. Reaction R01326. No gene is listed for this step.
(2) D-Mannose 6-phosphate <=> D-Mannose 1-phosphate (R01818, EC 5.4.2.8). Catalysed by phosphomannomutase: E7744_12335.
(3) D-Mannose 1-phosphate <=> GDP-mannose. GTP + D-Mannose 1-phosphate <=> Diphosphate + GDP-mannose (R00885, EC 2.7.7.13). Catalysed by mannose-1-phosphate guanylyltransferase: E7744_11460.

Further reactions:
  UDP-N-acetyl-alpha-D-glucosamine => UDP-N-acetyl-3-(1-carboxyvinyl)-D-glucosamine. Phosphoenolpyruvate + UDP-N-acetyl-alpha-D-glucosamine <=> UDP-N-acetyl-3-(1-carboxyvinyl)-D-glucosamine + Orthophosphate (R00660, EC 2.5.1.7). Catalysed by UDP-N-acetylglucosamine 1-carboxyvinyltransferase: murA (E7744_09500).
  D-Glucose 1-phosphate <=> UDP-glucose. UTP + D-Glucose 1-phosphate <=> Diphosphate + UDP-glucose (R00289, EC 2.7.7.9). Catalysed by UTP--glucose-1-phosphate uridylyltransferase: galU (E7744_09440).
  UDP-N-acetyl-alpha-D-glucosamine <=> UDP-N-acetyl-D-mannosamine (R00420, EC 5.1.3.14). Catalysed by UDP-N-acetylglucosamine 2-epimerase (non-hydrolysing): E7744_09355.
  alpha-D-Glucose 6-phosphate <=> beta-D-Fructose 6-phosphate (R02740, EC 5.3.1.9). Catalysed by glucose-6-phosphate isomerase: E7744_07925.
  alpha-D-Glucose 6-phosphate <=> D-Fructose 6-phosphate (R13199, EC 5.3.1.9). Catalysed by glucose-6-phosphate isomerase: E7744_07925.
  D-Glucose 1-phosphate <=> ADP-glucose. ATP + D-Glucose 1-phosphate <=> Diphosphate + ADP-glucose (R00948, EC 2.7.7.27). Catalysed by glucose-1-phosphate adenylyltransferase: glgC (E7744_07735).
  UDP-glucose => UDP-6-sulfoquinovose. UDP-glucose + Sulfite <=> UDP-6-sulfoquinovose + H2O (R05775, EC 3.13.1.1). Catalysed by UDP-sulfoquinovose synthase: E7744_00135.

Other genes on the map:
  wecC (E7744_09405): UDP-N-acetyl-D-mannosamine dehydrogenase [K02472; EC 1.1.1.336]

Modules complete in this genome:
  UDP-GlcNAc biosynthesis, prokaryotes, Fru-6P => UDP-GlcNAc (M00909)
